# Arginine biosynthesis - Curtobacterium pomorum
KEGG pathway cpom00220
Organism: Curtobacterium pomorum (Prokaryotes > Bacteria > Actinomycetota > Curtobacterium)
The steps and any description are KEGG's general ones. This genome's genes are matched to them by orthology.
Only part of this genome's gene assignments is listed here.
Class: Metabolism > Amino acid metabolism

## Ornithine-ammonia cycle (module M00978, complete in this genome)
(1) Ammonia => L-Glutamine. ATP + L-Glutamate + Ammonia <=> ADP + Orthophosphate + L-Glutamine (R00253, EC 6.3.1.2). Catalysed by glutamine synthetase: glnA (ACGH48_09080), glnA (ACGH48_09105).
(2) L-Glutamine => Carbamoyl phosphate. 2 ATP + L-Glutamine + HCO3- + H2O <=> 2 ADP + Orthophosphate + L-Glutamate + Carbamoyl phosphate (R00575, EC 6.3.5.5). Catalysed by carbamoyl-phosphate synthase large subunit: carB (ACGH48_10830); carbamoyl-phosphate synthase small subunit: carA (ACGH48_10835).
(3) Carbamoyl phosphate => L-Citrulline. Carbamoyl phosphate + L-Ornithine <=> Orthophosphate + L-Citrulline (R01398, EC 2.1.3.3). Catalysed by ornithine carbamoyltransferase: argF (ACGH48_16095).
(4) L-Citrulline => N-(L-Arginino)succinate. Reaction R01954.
(5) N-(L-Arginino)succinate => L-Arginine. N-(L-Arginino)succinate <=> Fumarate + L-Arginine (R01086, EC 4.3.2.1). Catalysed by argininosuccinate lyase: argH (ACGH48_16085).
(6) L-Arginine => CO2 + Ammonia. L-Arginine + 2 H2O <=> L-Ornithine + CO2 + 2 Ammonia (R13308, EC 3.5.3.27). Catalysed by arginine dihydrolase: ddaH (ACGH48_00745).

## Further reactions
* N-Acetyl-L-glutamate => N-Acetyl-L-glutamate 5-phosphate. ATP + N-Acetyl-L-glutamate <=> ADP + N-Acetyl-L-glutamate 5-phosphate (R02649, EC 2.7.2.8). Catalysed by acetylglutamate kinase: argB (ACGH48_16105).
* L-Glutamine => Ammonia. L-Glutamine + H2O <=> L-Glutamate + Ammonia (R00256, EC 3.5.1.2, 6.3.5.5). Catalysed by carbamoyl-phosphate synthase large subunit: carB; carbamoyl-phosphate synthase small subunit: carA; phosphoribosylformylglycinamidine synthase subunit PurQ / glutaminase: purQ (ACGH48_03010).

## Modules complete in this genome
* Ornithine-ammonia cycle (M00978)
